Amino acid metabolism > amino acid degradation > branched-chain amino acids > acyl-CoA dehydrogenase oxidation > ETF electron transfer flavoprotein heterodimer > subunit beta
Physcomitrium patens, MapMan bin assignment (MapMan store resource 542)

Identifier: 4.6.7.8.1.2
Parent bin: Amino acid metabolism > amino acid degradation > branched-chain amino acids > acyl-CoA dehydrogenase oxidation > ETF electron transfer flavoprotein heterodimer

Genes assigned to this bin (1):
- pp3c16_12620v3.1
